Glutathione metabolism - Caldanaerobacter subterraneus subsp. tengcongensis
KEGG pathway tte00480
Organism: Caldanaerobacter subterraneus subsp. tengcongensis (Prokaryotes > Bacteria > Clostridia > Caldanaerobacter)
Genes are placed on KEGG's reference pathway by orthology. The organism may not use every step.
Class: Metabolism > Metabolism of other amino acids

[Reactions]
- 5-Oxoproline => L-Glutamate. ATP + 5-Oxoproline + 2 H2O <=> ADP + Orthophosphate + L-Glutamate (R00251, EC 3.5.2.9). Catalysed by 5-oxoprolinase (ATP-hydrolysing) subunit A: TTE1608.
- NADP+ => NADPH. Isocitrate + NADP+ <=> 2-Oxoglutarate + CO2 + NADPH + H+ (R00267, EC 1.1.1.42). Catalysed by isocitrate dehydrogenase: Icd (TTE0387).
- NADP+ => NADPH. 6-Phospho-D-gluconate + NADP+ <=> D-Ribulose 5-phosphate + CO2 + NADPH + H+ (R01528, EC 1.1.1.44). Catalysed by 6-phosphogluconate dehydrogenase: Gnd2 (TTE1941), Gnd (TTE0195).
- NADP+ => NADPH. beta-D-Glucose 6-phosphate + NADP+ <=> D-Glucono-1,5-lactone 6-phosphate + NADPH + H+ (R02736, EC 1.1.1.363, 1.1.1.49). Catalysed by glucose-6-phosphate 1-dehydrogenase: Zwf (TTE1005).
- Putrescine => Spermidine. S-Adenosylmethioninamine + Putrescine <=> 5'-Methylthioadenosine + Spermidine (R01920, EC 2.5.1.16). Catalysed by spermidine synthase: SpeE (TTE1334), SpeE2 (TTE1748).
- Cadaverine => Aminopropylcadaverine. S-Adenosylmethioninamine + Cadaverine <=> 5'-Methylthioadenosine + Aminopropylcadaverine (R08359, EC 2.5.1.16). Catalysed by spermidine synthase: SpeE, SpeE2.

[Compounds on the reference map, across all species]
NADPH; NADP+; Acetyl-CoA; L-Glutamate; Glycine; Glutathione; Ascorbate; L-Ornithine; L-Cysteine; Glutathione disulfide; Putrescine; L-Amino acid; Spermidine; gamma-L-Glutamyl-L-cysteine; Spermine; RX; Cys-Gly; Cadaverine; 5-Oxoproline; Trypanothione; R-S-Glutathione; Trypanothione disulfide; Bis-gamma-glutamylcystine; (5-L-Glutamyl)-L-amino acid; Dehydroascorbate; S-Substituted L-cysteine; S-Substituted N-acetyl-L-cysteine; R-S-Cysteinylglycine; Glutathionylspermidine; Glutathionylspermine; Bis(glutathionyl)spermine; Bis(glutathionyl)spermine disulfide; Aminopropylcadaverine; Glutathionylaminopropylcadaverine; Homotrypanothione; Homotrypanothione disulfide; Tryparedoxin; Tryparedoxin disulfide

[Related pathways]
- Arginine biosynthesis; Alanine, aspartate and glutamate metabolism; Cysteine and methionine metabolism; Taurine and hypotaurine metabolism; Cyanoamino acid metabolism
